Nucleotide metabolism > pyrimidines > de novo biosynthesis > carbamoyl phosphate synthetase heterodimer > small subunit
Marchantia polymorpha, MapMan bin assignment (PLAZA 5.0)

Identifier: 6.2.1.1.2
Parent bin: Nucleotide metabolism > pyrimidines > de novo biosynthesis > carbamoyl phosphate synthetase heterodimer

Genes assigned to this bin (1):
- Mapoly0008s0155
